Pentose phosphate pathway in Saitoella complicata NRRL Y-17804

Class: Carbohydrate degradation. Proteins placed by automatic annotation (unreviewed entries).

Sub-pathway: D-ribose 5-phosphate from D-ribulose 5-phosphate (non-oxidative stage)
Step 1 of 1: ribose-5-phosphate isomerase (EC 5.3.1.6). Genes: G7K_4946-t1 (A0A0E9NN29)
  aldehydo-D-ribose 5-phosphate = D-ribulose 5-phosphate [RHEA:14657]

Sub-pathway: D-glyceraldehyde 3-phosphate and beta-D-fructose 6-phosphate from D-ribose 5-phosphate and D-xylulose 5-phosphate (non-oxidative stage)
Step 2 of 3: transaldolase (EC 2.2.1.2). Genes: G7K_6491-t1 (A0A0E9NRK7)
  D-sedoheptulose 7-phosphate + D-glyceraldehyde 3-phosphate = D-erythrose 4-phosphate + beta-D-fructose 6-phosphate [RHEA:17053]

Sub-pathway: D-ribulose 5-phosphate from D-glucose 6-phosphate (oxidative stage)
Step 1 of 3: glucose-6-phosphate dehydrogenase (NADP(+)) (EC 1.1.1.49); glucose-6-phosphate dehydrogenase [NAD(P)(+)] (EC 1.1.1.363). Genes: G7K_5341-t1 (A0A0E9NN54)
  D-glucose 6-phosphate + NADP(+) = 6-phospho-D-glucono-1,5-lactone + NADPH + H(+) [RHEA:15841]
Step 2 of 3: 6-phosphogluconolactonase (EC 3.1.1.31). Genes: G7K_4867-t1 (A0A0E9NM21)
  6-phospho-D-glucono-1,5-lactone + H2O = 6-phospho-D-gluconate + H(+) [RHEA:12556]

Sub-pathway: D-xylulose 5-phosphate from D-ribulose 5-phosphate (non-oxidative stage)
Step 1 of 1: ribulose-phosphate 3-epimerase (EC 5.1.3.1). Genes: G7K_1466-t1 (A0A0E9NC07)
  D-ribulose 5-phosphate = D-xylulose 5-phosphate [RHEA:13677]

Not placed at a step:
Other members. Genes: G7K_3882-t1 (A0A0E9NIR8)
